7,8-dihydroneopterin triphosphate biosynthesis in Corynebacterium terpenotabidum Y-11

Class: Cofactor biosynthesis. Proteins placed by automatic annotation (unreviewed entries).

Sub-pathway: 7,8-dihydroneopterin triphosphate from GTP
Step 1 of 1: GTP cyclohydrolase I (EC 3.5.4.16). Genes: folE (A606_01950, S4XEL2)
  GTP + H2O = 7,8-dihydroneopterin 3'-triphosphate + formate + H(+) [RHEA:17473]
